EMBL GEMs Pseudarcicella hirudinis E92 LMG 26720 CCM 7988: Citric Acid Cycle
Organism: Pseudarcicella hirudinis E92 LMG 26720 CCM 7988
11 reactions and 13 genes.
The model file names no subsystems; reactions are grouped by the subsystem or pathway that their identifiers have in BiGG, VMH, KEGG or MetaCyc, so a group may be only a fragment of its pathway.

- CoA + S Succinyldihydrolipoamide → Succinyl-CoA + Dihydrolipoamide in the cytosol. Oxoglutarate dehydrogenase (dihydrolipoamide S-succinyltransferase) (EC 2.3.1.61), encoded by WP_092019493.1.
- ATP + CoA + Succinate ⇌ ADP + Phosphate + Succinyl-CoA in the cytosol. Succinyl-CoA synthetase (ADP-forming) (EC 6.2.1.5), encoded by WP_092018358.1 and WP_092018403.1.
- Fumarate + H2O ⇌ L-Malate in the cytosol. Fumarase (EC 4.2.1.2), encoded by WP_092016019.1.
- L-Malate + NAD+ ⇌ H+ + NADH + Oxaloacetate in the cytosol. Malate dehydrogenase (EC 1.1.1.37), encoded by WP_092016306.1 or WP_092016685.1.
- Acetyl-CoA + H2O + Oxaloacetate → Citrate + CoA + H+ in the cytosol. Citrate synthase (EC 2.3.3.3), encoded by WP_092015920.1.
- Citrate ⇌ Isocitrate in the cytosol. Aconitase (EC 4.2.1.3), encoded by WP_092017894.1.
- Isocitrate + NADP+ ⇌ 2-Oxoglutarate + CO2 + NADPH in the cytosol. Isocitrate dehydrogenase (NADP) (EC 1.1.1.42), encoded by WP_092018326.1.
- 2-Oxoglutarate + CoA + NAD+ → CO2 + NADH + Succinyl-CoA in the cytosol. 2-Oxogluterate dehydrogenase (EC 2.3.1.61), encoded by WP_092019492.1 and WP_092019493.1 and WP_092019494.1.
- 2-Oxoglutarate + H+ → CO2 + Succinic semialdehyde in the cytosol. 2 oxoglutarate decarboxylase (EC 4.1.1.71), encoded by WP_092011183.1 or WP_092019492.1.
- L-Malate + Ubiquinone-8 → Oxaloacetate + Ubiquinol-8 in the cytosol. Malate dehydrogenase (ubiquinone 8 as acceptor), encoded by WP_092018419.1.
- L-Malate + Menaquinone 8 → Menaquinol 8 + Oxaloacetate in the cytosol. Malate dehydrogenase (menaquinone 8 as acceptor), encoded by WP_092018419.1.

Genes: WP_092017894.1, WP_092019493.1, WP_092019492.1, WP_092019494.1, WP_092015920.1, WP_092016019.1, WP_092018326.1, WP_092016306.1, WP_092016685.1, WP_092018419.1, WP_092011183.1, WP_092018358.1, WP_092018403.1